# RNA processing > organelle machinery > pre-mRNA splicing > mitochondrial RNA splicing > group-II intron splicing > splicing factor (MISF74)

Organism: Brassica oleracea
Source: MapMan bin assignment (PLAZA 5.0)

Genes assigned to this bin (1):
- BolC1t03066H

Identifier: 16.11.4.2.1.12
Parent bin: RNA processing > organelle machinery > pre-mRNA splicing > mitochondrial RNA splicing > group-II intron splicing
